One subsystem of EMBL GEMs Deinococcus frigens DSM 12807, a genome-scale metabolic model of Deinococcus frigens DSM 12807: 3 reactions and 4 genes.
The model file names no subsystems; reactions are grouped by the subsystem or pathway that their identifiers have in BiGG, VMH, KEGG or MetaCyc, so a group may be only a fragment of its pathway.

- AMP + Inorganic triphosphate ⇌ ADP + Diphosphate in the cytosol. Adenylate kinase (Inorganic triphosphate) (EC 2.7.4.3), encoded by WP_029476448.1.
- ATP + Ammonium + UTP → ADP + CTP + 2 H+ + Phosphate in the cytosol. CTP synthase  NH3 (EC 6.3.4.2), encoded by WP_029474778.1.
- H+ + H2O + 5-Methylcytosine ⇌ Ammonium + Thymine in the cytosol. 5-Methylcytosine aminohydrolase (EC 3.5.4.1), encoded by WP_029475164.1 or WP_084147841.1.

Genes: WP_029476448.1, WP_029474778.1, WP_029475164.1, WP_084147841.1

Subsystem: Nucleotide Metabolism